Enzyme classification > EC_6 ligases > EC_6.2 ligase forming carbon-sulfur bond
Carica papaya, MapMan bin assignment (PLAZA 5.0)

Identifier: 50.6.2
Parent bin: Enzyme classification > EC_6 ligases

Genes assigned to this bin (2):
- Cpa.g.sc79.38
- Cpa.g.sc62.90
